Organism: Marinobacter subterrani. Proteins placed by automatic annotation (unreviewed entries).

Sub-pathway: GDP-alpha-D-mannose from alpha-D-mannose 1-phosphate (GTP route)
Step 1 of 1: mannose-1-phosphate guanylyltransferase (EC 2.7.7.13); mannose-6-phosphate isomerase (EC 5.3.1.8). Genes: Msub_20776 (A0A0J7J6I6), Msub_11246 (A0A0J7JA18), Msub_11715 (A0A0J7JBI8)
  alpha-D-mannose 1-phosphate + GTP + H(+) = GDP-alpha-D-mannose + diphosphate [RHEA:15229]
  D-mannose 6-phosphate = D-fructose 6-phosphate [RHEA:12356]

Pathway: GDP-alpha-D-mannose biosynthesis (nucleotide-sugar biosynthesis) in Marinobacter subterrani.
